A KEGG organism pathway
Organism: Teichococcus cervicalis (Prokaryotes > Bacteria > Alphaproteobacteria > Roseomonas)
Projected from a reference pathway through KEGG orthologs, so not all of it need apply to this organism.

## Reaction sequence 1 (genes listed for only part of it)
1. D-Glyceraldehyde 3-phosphate + Pyruvate <=> 1-Deoxy-D-xylulose 5-phosphate. Pyruvate + D-Glyceraldehyde 3-phosphate <=> 1-Deoxy-D-xylulose 5-phosphate + CO2 (R05636, EC 2.2.1.7). Catalysed by 1-deoxy-D-xylulose-5-phosphate synthase: dxs (PFY06_01935).
2. 1-Deoxy-D-xylulose 5-phosphate => 2-C-Methyl-D-erythritol 4-phosphate. 2-C-Methyl-D-erythritol 4-phosphate + NADP+ <=> 1-Deoxy-D-xylulose 5-phosphate + NADPH + H+ (R05688, EC 1.1.1.267). Catalysed by 1-deoxy-D-xylulose-5-phosphate reductoisomerase: dxr (PFY06_12425).
3. 2-C-Methyl-D-erythritol 4-phosphate => 4-(Cytidine 5'-diphospho)-2-C-methyl-D-erythritol. 2-C-Methyl-D-erythritol 4-phosphate + CTP <=> 4-(Cytidine 5'-diphospho)-2-C-methyl-D-erythritol + Diphosphate (R05633, EC 2.7.7.60). Catalysed by 2-C-methyl-D-erythritol 4-phosphate cytidylyltransferase / 2-C-methyl-D-erythritol 2,4-cyclodiphosphate synthase: PFY06_09665.
4. 4-(Cytidine 5'-diphospho)-2-C-methyl-D-erythritol => 2-Phospho-4-(cytidine 5'-diphospho)-2-C-methyl-D-erythritol. 4-(Cytidine 5'-diphospho)-2-C-methyl-D-erythritol + ATP <=> 2-Phospho-4-(cytidine 5'-diphospho)-2-C-methyl-D-erythritol + ADP (R05634, EC 2.7.1.148). Catalysed by 4-diphosphocytidyl-2-C-methyl-D-erythritol kinase: PFY06_03160.
5. 2-Phospho-4-(cytidine 5'-diphospho)-2-C-methyl-D-erythritol => 2-C-Methyl-D-erythritol 2,4-cyclodiphosphate. 2-Phospho-4-(cytidine 5'-diphospho)-2-C-methyl-D-erythritol <=> 2-C-Methyl-D-erythritol 2,4-cyclodiphosphate + CMP (R05637, EC 4.6.1.12). Catalysed by 2-C-methyl-D-erythritol 4-phosphate cytidylyltransferase / 2-C-methyl-D-erythritol 2,4-cyclodiphosphate synthase: PFY06_09665.
6. 2-C-Methyl-D-erythritol 2,4-cyclodiphosphate => 1-Hydroxy-2-methyl-2-butenyl 4-diphosphate. 2-C-Methyl-D-erythritol 2,4-cyclodiphosphate + 2 Reduced ferredoxin <=> 1-Hydroxy-2-methyl-2-butenyl 4-diphosphate + H2O + 2 Oxidized ferredoxin (R08689, EC 1.17.7.1). Catalysed by (E)-4-hydroxy-3-methylbut-2-enyl-diphosphate synthase: ispG (PFY06_07890). Alternatively: 1-Hydroxy-2-methyl-2-butenyl 4-diphosphate + H2O + Oxidized flavodoxin <=> 2-C-Methyl-D-erythritol 2,4-cyclodiphosphate + Reduced flavodoxin (R10859, EC 1.17.7.3). Catalysed by (E)-4-hydroxy-3-methylbut-2-enyl-diphosphate synthase: ispG.
7. 1-Hydroxy-2-methyl-2-butenyl 4-diphosphate => Isopentenyl diphosphate. 1-Hydroxy-2-methyl-2-butenyl 4-diphosphate + 2 Reduced ferredoxin + 2 H+ <=> Isopentenyl diphosphate + 2 Oxidized ferredoxin + H2O (R05884, EC 1.17.7.4). Catalysed by 4-hydroxy-3-methylbut-2-en-1-yl diphosphate reductase: ispH (PFY06_14895).
8. Isopentenyl diphosphate <=> Dimethylallyl diphosphate. Reaction R01123. No gene is listed for this step.

## Reaction sequence 2 (genes listed for only part of it)
1. Dimethylallyl diphosphate + Isopentenyl diphosphate => Geranyl diphosphate. Dimethylallyl diphosphate + Isopentenyl diphosphate <=> Diphosphate + Geranyl diphosphate (R01658, EC 2.5.1.1). Catalysed by farnesyl diphosphate synthase: PFY06_01930.
2. Geranyl diphosphate + Isopentenyl diphosphate => trans,trans-Farnesyl diphosphate. Geranyl diphosphate + Isopentenyl diphosphate <=> Diphosphate + trans,trans-Farnesyl diphosphate (R02003, EC 2.5.1.10). Catalysed by farnesyl diphosphate synthase: PFY06_01930.
3. trans,trans-Farnesyl diphosphate + Isopentenyl diphosphate => Geranylgeranyl diphosphate. Reaction R02061. No gene is listed for this step.

## Further reactions
* Acetyl-CoA <=> Acetoacetyl-CoA. 2 Acetyl-CoA <=> CoA + Acetoacetyl-CoA (R00238, EC 2.3.1.9). Catalysed by acetyl-CoA C-acetyltransferase: PFY06_16485, PFY06_17695, PFY06_02220, PFY06_04130.
* (S)-3-Hydroxy-3-methylglutaryl-CoA <=> (R)-Mevalonate. (R)-Mevalonate + CoA + 2 NAD+ <=> (S)-3-Hydroxy-3-methylglutaryl-CoA + 2 NADH + 2 H+ (R02081, EC 1.1.1.88). Catalysed by hydroxymethylglutaryl-CoA reductase: PFY06_07685.
* 1-Hydroxy-2-methyl-2-butenyl 4-diphosphate => Dimethylallyl diphosphate. Dimethylallyl diphosphate + 2 Oxidized ferredoxin + H2O <=> 1-Hydroxy-2-methyl-2-butenyl 4-diphosphate + 2 Reduced ferredoxin + 2 H+ (R08210, EC 1.17.7.4). Catalysed by 4-hydroxy-3-methylbut-2-en-1-yl diphosphate reductase: ispH.
* trans,trans-Farnesyl diphosphate => di-trans,poly-cis-Undecaprenyl diphosphate. trans,trans-Farnesyl diphosphate + 8 Isopentenyl diphosphate <=> di-trans,poly-cis-Undecaprenyl diphosphate + 8 Diphosphate (R06447, EC 2.5.1.31). Catalysed by undecaprenyl diphosphate synthase: PFY06_12435.
* trans,trans-Farnesyl diphosphate => all-trans-Octaprenyl diphosphate. trans,trans-Farnesyl diphosphate + 5 Isopentenyl diphosphate <=> all-trans-Octaprenyl diphosphate + 5 Diphosphate (R09248, EC 2.5.1.90). Catalysed by octaprenyl-diphosphate synthase: PFY06_10620.

Name of this pathway: Terpenoid backbone biosynthesis - Teichococcus cervicalis
KEGG pathway rcv00900
Class: Metabolism > Metabolism of terpenoids and polyketides
